Vesicle trafficking > post-Golgi trafficking > target membrane fusion > membrane fusion complexes > Qa-type SNARE components > SYP4-group component
Ceratophyllum demersum, MapMan bin assignment (PLAZA 5.0)

Identifier: 22.3.5.1.1.4
Parent bin: Vesicle trafficking > post-Golgi trafficking > target membrane fusion > membrane fusion complexes > Qa-type SNARE components

Genes assigned to this bin (3):
- CDE05G0734
- CDE05G1110
- CDE11G0912
